Peptidoglycan recycling in Cereibacter azotoformans

Class: Cell wall biogenesis. Proteins placed by automatic annotation (unreviewed entries).

Member: anhydro-N-acetylmuramic acid kinase (EC 2.7.1.170). Genes: anmK (C8J28_116106, A0A2T5JWS4)
  1,6-anhydro-N-acetyl-beta-muramate + ATP + H2O = N-acetyl-D-muramate 6-phosphate + ADP + H(+) [RHEA:24952]
